One subsystem of 2740516.4 (emmamglass/ProbioticsAndWomensHealth), a genome-scale metabolic model of Pseudomonas ceruminis: 27 reactions and 82 genes.
The model file names no subsystems; reactions are grouped by the subsystem or pathway that their identifiers have in BiGG, VMH, KEGG or MetaCyc, so a group may be only a fragment of its pathway.
Identifiers like ppun:PP4_43050 are KEGG genes, often of other species, which seem to stand in for this genome's matching genes.

reaction | equation | compartment | EC | gene rule | PMID
ATP:alpha-D-glucose 6-phosphotransferase | ATP + ALPHA-D-GLUCOSE <-> 6-O-phosphonato-alpha-D-glucopyranose + ADP + H+ | cytosol | 2.7.1.1, 2.7.1.2 | ppun:PP4_43050 or rgu:A4W93_04245 or upv:EJN92_03410 or upi:EJG51_007175 | -
RXN-6182 | 6-O-phosphonato-alpha-D-glucopyranose <-> 6-O-phosphonato-beta-D-fructofuranose | cytosol | 5.3.1.9 | ppuh:B479_22845 or vei:Veis_4222 | -
D-fructose 1,6-diphosphatase | H2O + 1,6-di-O-phosphonato-beta-D-fructofuranose <-> Phosphate + 6-O-phosphonato-beta-D-fructofuranose | cytosol | 3.1.3.11 | ppt:PPS_4885 | -
Glucokinase | ATP + beta-D-Glucose <-> beta-D-Glucose 6-phosphate + ADP + H+ | cytosol | 2.7.1.1, 2.7.1.2 | ppun:PP4_43050 or rgu:A4W93_04245 or upv:EJN92_03410 or upi:EJG51_007175 | -
Glucose-6-Phosphate Isomerase | D-glucose-6-phosphate <-> beta-D-Glucose 6-phosphate | cytosol | 5.1.3.15, 5.3.1.9 | sacz:AOT14_00440 or splb:SFPGR_17730 or ppuh:B479_22845 or ppw:PputW619_0142 or haa:A5892_05930 or xsa:SB85_13350 or vei:Veis_4222 | -
Glucose-6-Phosphate Isomerase | beta-D-Glucose 6-phosphate <-> D-fructose-6-phosphate | cytosol | 5.3.1.9 | ppuh:B479_22845 or vei:Veis_4222 | -
Enzyme N6-(Dihydrolipoyl)Lysine:Nad+ Oxidoreductase; Dihydrolipoyl Dehydrogenase | Dihydrolipoamide-E + NAD <-> Enzyme N6-(lipoyl)lysine + NADH + H+ | cytosol | 1.8.1.4 | pput:L483_16705 or ppw:PputW619_3745 or tfr:BR63_11875 or ppt:PPS_5215 or ppw:PputW619_3510 or pgm:PGRAT_22890 or pael:T223_13385 | -
ALCOHOL-DEHYDROG-RXN | Ethanol + NAD <-> NADH + H+ + Acetaldehyde | cytosol | 1.1.1.1, 1.1.1.71 | mes:Meso_1868 or rpb:RPB_1148 or smd:Smed_2128 or hbc:AEM38_13685 or fla:SY85_15740 or rpe:RPE_2019 or dgi:Desgi_3037 or bxe:Bxe_C1266 or bul:BW21_1944 or ppw:PputW619_4059 or pput:L483_14650 or ppw:PputW619_2066 or xom:XOO1325 or reh:H16_B1699 | -
Aldehyde Dehydrogenase, Putative / Antiquitin, Putative | Acetaldehyde + H2O + NADP <-> Acetate + NADPH + 2 H+ | cytosol | 1.2.1.3, 1.2.1.4, 1.2.1.5 | ppw:PputW619_0597 | -
Aldehyde Dehydrogenase, Putative (Aldh) | H2O + NAD + Acetaldehyde <-> NADH + Acetate + 2 H+ | cytosol | 1.2.1.3, 1.2.1.5 | pput:L483_31450 or pff:PFLUOLIPICF726225 or rfr:Rfer_1025 or cnc:CNE_BB1p05400 or sld:T261_0279 or bxe:Bxe_A0172 | -
Acetyl-Coa Synthetase | ATP + CoA + Acetate -> PPi + AMP + Acetyl-CoA + H+ | cytosol | 6.2.1.1 | hyb:Q5W_03760 or msv:Mesil_1587 or ppf:Pput_4567 or ppuh:B479_19045 or ppt:PPS_1825 | -
DIHYDLIPACETRANS-RXN | Dihydrolipoamide + Acetyl-CoA <-> S-Acetyldihydrolipoamide + CoA | cytosol | 2.3.1.12 | psv:PVLB_22255 or ppud:DW66_0345 or pput:L483_16700 or noh:G5V57_30820 or dgi:Desgi_4178 | -
2-(alpha-Hydroxyethyl)thiamine diphosphate:lipoamide | Lipoamide + 2-Hydroxyethyl-ThPP <-> TPP + S-Acetyldihydrolipoamide | cytosol | 1.2.4.1 | ppd:Ppro_1027 or pput:L483_16695 or ppt:PPS_0334 | -
pyruvate dehydrogenase E1 component alpha subunit | Pyruvate + TPP + H+ -> CO2 + 2-Hydroxyethyl-ThPP | cytosol | 1.2.4.1, 2.2.1.6, 4.1.1.1 | rub:GBA63_11955 or ppuh:B479_22735 or ppw:PputW619_1035 or ppu:PP_4679 or ppw:PputW619_1174 or ppd:Ppro_1027 or pput:L483_16695 or ppt:PPS_0334 | -
Phosphoglucomutase | Glucose-1-phosphate <-> D-glucose-6-phosphate | cytosol | 5.4.2.2, 5.4.2.5 | salx:SALLE_v1c03860 or ppw:PputW619_2971 or ppw:PputW619_0183 or ppw:PputW619_1384 | -
Ethanol:Cytochrome C Oxidoreductase | Pyrroloquinoline-quinone + Ethanol -> Acetaldehyde + PQQH2 | cytosol | 1.1.2.8 | dge:Dgeo_1149 | -
1,6-Diphosphofructose aldolase | 1,6-di-O-phosphonato-beta-D-fructofuranose <-> Glycerone-phosphate + Glyceraldehyde3-phosphate | cytosol | 4.1.2.13 | ppw:PputW619_0506 | -
Triosephosphate Isomerase | Glyceraldehyde3-phosphate <-> Glycerone-phosphate | cytosol | 5.3.1.1 | acia:SE86_07320 or ppw:PputW619_0717 | -
3-phosphoglyceraldehyde dehydrogenase | Glyceraldehyde3-phosphate + NAD + Phosphate <-> 1,3-Bisphospho-D-glycerate + NADH + H+ | cytosol | 1.2.1.12, 1.2.1.59 | pput:L483_07990 or ppg:PputGB1_1008 or xyk:GT347_12830 | -
3-PGK | ATP + 3-Phosphoglycerate <-> ADP + 1,3-Bisphospho-D-glycerate | cytosol | 2.7.2.3 | dsd:GD606_04755 or ppt:PPS_4807 | -
D-glyceraldehyde 3-phosphate:NADP+ oxidoreductase | H2O + NADP + Glyceraldehyde3-phosphate <-> NADPH + 2 H+ + 3-Phosphoglycerate | cytosol | 1.2.1.9 | ppw:PputW619_2926 | -
2-Phospho-D-glycerate 2,3-phosphomutase | 3-Phosphoglycerate <-> 2-Phospho-D-glycerate | cytosol | 5.4.2.1, 5.4.2.11, 5.4.2.12 | mtp:Mthe_0987 or dih:G7047_23820 or psv:PVLB_01885 or psec:CCOS191_3047 | -
14-3-2-protein | 2-Phospho-D-glycerate <-> H2O + Phosphoenolpyruvate | cytosol | 4.2.1.11 | pfla:Pflav_081640 or ppu:PP_1612 | -
Gtp:Oxaloacetate Carboxy-Lyase (Adding Gtp;Phosphoenolpyruvate-Forming) | Oxaloacetate + GTP <-> CO2 + GDP + Phosphoenolpyruvate | cytosol | 4.1.1.32 | tbz:BK011_03200 | -
ATP:pyruvate 2-O-phosphotransferase | ADP + Phosphoenolpyruvate + H+ <-> ATP + Pyruvate | cytosol | 2.7.1.40 | psv:PVLB_04820 or pput:L483_23820 | -
ATP:oxaloacetate carboxy-lyase (transphosphorylating) | ATP + Oxaloacetate <-> ADP + CO2 + Phosphoenolpyruvate | cytosol | 4.1.1.49 | ppw:PputW619_4959 | -
Itp:Oxaloacetate Carboxy-Lyase (Adding Itp; Phosphoenolpyruvate-Forming) | Oxaloacetate + ITP -> CO2 + Phosphoenolpyruvate + IDP | cytosol | 4.1.1.32 | tbz:BK011_03200 | -

Genes: rub:GBA63_11955, ppuh:B479_22735, ppw:PputW619_1035, ppu:PP_4679, ppw:PputW619_1174, ppd:Ppro_1027, pput:L483_16695, ppt:PPS_0334, psv:PVLB_22255, ppud:DW66_0345, pput:L483_16700, noh:G5V57_30820, dgi:Desgi_4178, ppun:PP4_43050, rgu:A4W93_04245, upv:EJN92_03410, upi:EJG51_007175, ppw:PputW619_0597, pput:L483_16705, ppw:PputW619_3745, tfr:BR63_11875, ppt:PPS_5215, ppw:PputW619_3510, pgm:PGRAT_22890, pael:T223_13385, pput:L483_31450, pff:PFLUOLIPICF726225, rfr:Rfer_1025, cnc:CNE_BB1p05400, sld:T261_0279, bxe:Bxe_A0172, pput:L483_07990, ppg:PputGB1_1008, xyk:GT347_12830, mes:Meso_1868, rpb:RPB_1148, smd:Smed_2128, hbc:AEM38_13685, fla:SY85_15740, rpe:RPE_2019, dgi:Desgi_3037, bxe:Bxe_C1266, bul:BW21_1944, ppw:PputW619_4059, pput:L483_14650, ppw:PputW619_2066, xom:XOO1325, reh:H16_B1699, hyb:Q5W_03760, msv:Mesil_1587, ppf:Pput_4567, ppuh:B479_19045, ppt:PPS_1825, acia:SE86_07320, ppw:PputW619_0717, sacz:AOT14_00440, splb:SFPGR_17730, ppuh:B479_22845, ppw:PputW619_0142, haa:A5892_05930, xsa:SB85_13350, vei:Veis_4222, salx:SALLE_v1c03860, ppw:PputW619_2971, ppw:PputW619_0183, ppw:PputW619_1384, dge:Dgeo_1149, ppw:PputW619_0506, mtp:Mthe_0987, dih:G7047_23820, psv:PVLB_01885, psec:CCOS191_3047, tbz:BK011_03200, ppt:PPS_4885, pfla:Pflav_081640, ppu:PP_1612, dsd:GD606_04755, ppt:PPS_4807, psv:PVLB_04820, pput:L483_23820, ppw:PputW619_4959, ppw:PputW619_2926

Subsystem: Glycolysis / Gluconeogenesis